One subsystem of EMBL GEMs Sciscionella marina DSM 45152, a genome-scale metabolic model of Sciscionella marina DSM 45152: 82 reactions and 78 genes.
The model file names no subsystems; reactions are grouped by the subsystem or pathway that their identifiers have in BiGG, VMH, KEGG or MetaCyc, so a group may be only a fragment of its pathway.

1. 2 Phosphoglycolate transport inout via proton symport
   H+ [extracellular space] + 2-Phosphoglycolate [extracellular space] ⇌ 2-Phosphoglycolate [cytosol] + H+ [cytosol]

2. L arabinitol transport via passive diffusion
   L Arabinitol [extracellular space] ⇌ L Arabinitol [cytosol]

3. ACYSBMNt
   Acetyl-cystine-bimane [cytosol] ⇌ Acetyl-cystine-bimane [extracellular space]

4. Adenosine transport in via proton symport
   Adenosine [extracellular space] + H+ [extracellular space] → Adenosine [cytosol] + H+ [cytosol]
   Genes: WP_083934245.1

5. L-arabinose transport via proton symport
   L-Arabinose [extracellular space] + H+ [extracellular space] ⇌ L-Arabinose [cytosol] + H+ [cytosol]
   Genes: WP_020500132.1

6. L asparagine reversible transport via proton symport
   L-Asparagine [extracellular space] + H+ [extracellular space] ⇌ L-Asparagine [cytosol] + H+ [cytosol]
   Genes: WP_020497481.1

7. Beta Alanine transport in via proton symport
   Beta-Alanine [extracellular space] + H+ [extracellular space] → Beta-Alanine [cytosol] + H+ [cytosol]
   Genes: WP_020501952.1 or WP_051111553.1

8. BMNt
   Bimane [cytosol] ⇌ Bimane [extracellular space]

9. Butanesulfonate transport via ABC system
   ATP [cytosol] + H2O [cytosol] + Butanesulfonate [extracellular space] → ADP [cytosol] + H+ [cytosol] + Phosphate [cytosol] + Butanesulfonate [cytosol]

10. Calcium efflux  via ABC system, EC 3.6.3, 3.6.3.8
   ATP [cytosol] + Calcium [cytosol] + H2O [cytosol] → ADP [cytosol] + H+ [cytosol] + Phosphate [cytosol] + Calcium [extracellular space]
   Genes: WP_020498585.1

11. Calcium transport inout via proton antiporter
   Calcium [cytosol] + H+ [extracellular space] ⇌ H+ [cytosol] + Calcium [extracellular space]
   Genes: WP_020496625.1

12. Cadmium transport out via ABC system, EC 3.6.3.46
   ATP [cytosol] + Cadmium [cytosol] + H2O [cytosol] → ADP [cytosol] + H+ [cytosol] + Phosphate [cytosol] + Cadmium [extracellular space]
   Genes: WP_020500974.1

13. Oligo-cellulose (6) transport via ABC system
   ATP [cytosol] + H2O [cytosol] + Cellulose (n=6 repeating units) [extracellular space] → ADP [cytosol] + H+ [cytosol] + Phosphate [cytosol] + Cellulose (n=6 repeating units) [cytosol]

14. Citrate transport in via Zn complex
   Citrate [extracellular space] + H+ [extracellular space] + Zinc [extracellular space] → Citrate [cytosol] + H+ [cytosol] + Zinc [cytosol]

15. Cobalt (Co+2) transport via diffusion (extracellular to cytoplasm)
   Co2+ [cytosol] ⇌ Co2+ [extracellular space]
   Genes: WP_020498148.1

16. Cytosine transport in via proton symport
   Cytosine [extracellular space] + H+ [extracellular space] → Cytosine [cytosol] + H+ [cytosol]
   Genes: WP_020501257.1 or WP_020501392.1 or WP_083934245.1

17. Cytidine transport in via proton symport
   Cytidine [extracellular space] + H+ [extracellular space] → Cytidine [cytosol] + H+ [cytosol]

18. Ethanesulfonate transport via ABC system
   ATP [cytosol] + H2O [cytosol] + Ethanesulfonate [extracellular space] → ADP [cytosol] + H+ [cytosol] + Phosphate [cytosol] + Ethanesulfonate [cytosol]

19. Iron (II) transport via ABC system
   ATP [cytosol] + H2O [cytosol] + Fe2+ [extracellular space] → ADP [cytosol] + Fe2+ [cytosol] + H+ [cytosol] + Phosphate [cytosol]
   Genes: WP_020500718.1 or (WP_020494741.1 and WP_020495877.1)

20. Iron (III) transport via ABC system, EC 3.6.3.30
   ATP [cytosol] + H2O [cytosol] + Fe3+ [extracellular space] → ADP [cytosol] + Fe3+ [cytosol] + H+ [cytosol] + Phosphate [cytosol]
   Genes: (WP_020494741.1 and WP_020495877.1) or (WP_020494612.1 and WP_020499585.1 and WP_020500537.1) or (WP_020494612.1 and WP_020500536.1 and WP_020500537.1) or (WP_020498272.1 and WP_020499585.1 and WP_020500537.1) or (WP_020498272.1 and WP_020500536.1 and WP_020500537.1) or (WP_020499585.1 and WP_020499586.1 and WP_020500537.1) or (WP_020499585.1 and WP_020500535.1 and WP_020500537.1) or (WP_020499586.1 and WP_020500536.1 and WP_020500537.1) or (WP_020500535.1 and WP_020500536.1 and WP_020500537.1)

21. Folate transport via proton simport
   H+ [extracellular space] + Folate [extracellular space] ⇌ H+ [cytosol] + Folate [cytosol]

22. D-fructose transport in via proton symport (periplasm)
   D-Fructose [periplasm] + H+ [periplasm] → D-Fructose [cytosol] + H+ [cytosol]
   Genes: WP_083933274.1

23. Fumarate reversible transport via symport
   Fumarate [extracellular space] + H+ [extracellular space] ⇌ Fumarate [cytosol] + H+ [cytosol]
   Genes: WP_020498495.1 or WP_020499553.1

24. D-galactonate transport via proton symport, reversible
   D-Galactonate [extracellular space] + H+ [extracellular space] ⇌ D-Galactonate [cytosol] + H+ [cytosol]
   Genes: WP_020497728.1

25. Galactarate transport in via proton symport
   H+ [extracellular space] + D Galactarate [extracellular space] → H+ [cytosol] + D Galactarate [cytosol]
   Genes: WP_020495843.1

26. D galactose transport in via proton symport
   D-Galactose [extracellular space] + H+ [extracellular space] → D-Galactose [cytosol] + H+ [cytosol]
   Genes: WP_020500132.1 or WP_083934151.1

27. D-galacturonate transport via proton symport, reversible
   D-Galacturonate [extracellular space] + H+ [extracellular space] ⇌ D-Galacturonate [cytosol] + H+ [cytosol]
   Genes: WP_020494788.1 or WP_020501676.1

28. D gluconate transport via proton symport
   H+ [extracellular space] + D Gluconate [extracellular space] → H+ [cytosol] + D Gluconate [cytosol]
   Genes: WP_020500443.1 or WP_020502408.1

29. D-gluconate transport via proton symport, reversible
   D-Gluconate [extracellular space] + H+ [extracellular space] ⇌ D-Gluconate [cytosol] + H+ [cytosol]
   Genes: WP_020500443.1

30. D-glucuronate transport via proton symport, reversible
   D-Glucuronate [extracellular space] + H+ [extracellular space] ⇌ D-Glucuronate [cytosol] + H+ [cytosol]
   Genes: WP_020494788.1 or WP_020501676.1

31. L-glutamine transport via ABC system, EC 3.6.3.21
   ATP [cytosol] + H2O [cytosol] + L-Glutamine [extracellular space] → ADP [cytosol] + L-Glutamine [cytosol] + H+ [cytosol] + Phosphate [cytosol]
   Genes: (WP_020499569.1 and WP_020499570.1 and WP_020499571.1) or (WP_020495128.1 and WP_020499567.1 and WP_020500618.1 and WP_026196816.1)

32. L-glutamate transport via ABC system, EC 3.6.3.21
   ATP [cytosol] + H2O [cytosol] + L-Glutamate [extracellular space] → ADP [cytosol] + L-Glutamate [cytosol] + H+ [cytosol] + Phosphate [cytosol]
   Genes: WP_020499567.1 and WP_026196816.1

33. L glutamate transport via proton symport  reversible
   L-Glutamate [extracellular space] + H+ [extracellular space] ⇌ L-Glutamate [cytosol] + H+ [cytosol]
   Genes: WP_020496681.1

34. Na+/glutamate symport
   L-Glutamate [extracellular space] + Sodium [extracellular space] → L-Glutamate [cytosol] + Sodium [cytosol]
   Genes: WP_020496681.1

35. Glycine betaine transport via ABC system
   ATP [cytosol] + H2O [cytosol] + Glycine betaine [extracellular space] → ADP [cytosol] + Glycine betaine [cytosol] + H+ [cytosol] + Phosphate [cytosol]
   Genes: WP_020496777.1 and WP_020496778.1 and WP_051111618.1

36. Glycine betaine transport via proton symport, reversible
   Glycine betaine [extracellular space] + H+ [extracellular space] ⇌ Glycine betaine [cytosol] + H+ [cytosol]
   Genes: WP_040587365.1

37. Glycogen transport in
   Glycogen [extracellular space] → Glycogen [cytosol]

38. Glycerol transport via uniport (facilitated diffusion)
   Glycerol [extracellular space] → Glycerol [cytosol]
   Genes: WP_083933656.1

39. Hexanesulfonate transport via ABC system
   ATP [cytosol] + H2O [cytosol] + Hexanesulfonate [extracellular space] → ADP [cytosol] + H+ [cytosol] + Phosphate [cytosol] + Hexanesulfonate [cytosol]

40. Mercury transport
   Hg2+ [extracellular space] ⇌ Hg2+ [cytosol]
   Genes: WP_020500649.1

41. L histidine reversible transport via proton symport
   H+ [extracellular space] + L-Histidine [extracellular space] ⇌ H+ [cytosol] + L-Histidine [cytosol]
   Genes: WP_020495381.1 or WP_020497982.1

42. Ydroxyphenylacetate transport in via proton symporter
   H+ [extracellular space] + 4-Hydroxyphenylacetate [extracellular space] ⇌ H+ [cytosol] + 4-Hydroxyphenylacetate [cytosol]
   Genes: WP_020502091.1

43. Indoleacetaldehyde transport  extracellular
   Indole 3 acetaldehyde [cytosol] ⇌ Indole 3 acetaldehyde [extracellular space]

44. Inosine transport in via proton symport
   H+ [extracellular space] + Inosine [extracellular space] → H+ [cytosol] + Inosine [cytosol]
   Genes: WP_083934245.1

45. Inositol transport in via proton symport
   H+ [extracellular space] + Myo-Inositol [extracellular space] ⇌ H+ [cytosol] + Myo-Inositol [cytosol]
   Genes: WP_020500425.1

46. Isethionate transport via ABC system
   ATP [cytosol] + H2O [cytosol] + Isethionate [extracellular space] → ADP [cytosol] + H+ [cytosol] + Phosphate [cytosol] + Isethionate [cytosol]

47. L lysine transport out via proton antiport reversible
   L-Lysine [cytosol] + H+ [extracellular space] → H+ [cytosol] + L-Lysine [extracellular space]
   Genes: WP_020495083.1

48. D malate transport in via proton symport
   H+ [extracellular space] + D-Malate [extracellular space] → H+ [cytosol] + D-Malate [cytosol]

49. L malate reversible transport via proton symport
   H+ [extracellular space] + L-Malate [extracellular space] ⇌ H+ [cytosol] + L-Malate [cytosol]
   Genes: WP_020498495.1 or WP_020499553.1

50. MALTHPabc
   ATP [cytosol] + H2O [cytosol] + Maltoheptaose [extracellular space] → ADP [cytosol] + H+ [cytosol] + Maltoheptaose [cytosol] + Phosphate [cytosol]

51. L-methionine transport via ABC system
   ATP [cytosol] + H2O [cytosol] + L-Methionine [extracellular space] → ADP [cytosol] + H+ [cytosol] + L-Methionine [cytosol] + Phosphate [cytosol]
   Genes: WP_020496059.1 and WP_020496060.1 and WP_020496061.1

52. Magnesium transport in/out via permease (no H+)
   Magnesium [extracellular space] → Magnesium [cytosol]
   Genes: WP_020498148.1 or WP_020498159.1

53. Manganese transport in via proton symport
   H+ [extracellular space] + Mn2+ [extracellular space] → H+ [cytosol] + Mn2+ [cytosol]
   Genes: WP_020502131.1

54. Sodium proton antiporter (H:NA is 2)
   Sodium [cytosol] + 2 H+ [extracellular space] → 2 H+ [cytosol] + Sodium [extracellular space]
   Genes: WP_020497216.1

55. Nickel transport via ABC system, EC 3.6.3.24
   ATP [cytosol] + H2O [cytosol] + Nickel [extracellular space] → ADP [cytosol] + H+ [cytosol] + Nickel [cytosol] + Phosphate [cytosol]
   Genes: WP_083933877.1

56. Nitrate transport in via nitrite antiport
   Nitrite [cytosol] + Nitrate [extracellular space] → Nitrate [cytosol] + Nitrite [extracellular space]

57. O-antigen unit (O5) translocase
   H+ [periplasm] + Undecaprenyl diphosphate galactose-rhamnose-mannose-abequose-acetyl [cytosol] → H+ [cytosol] + Undecaprenyl diphosphate galactose-rhamnose-mannose-abequose-acetyl [periplasm]

58. O-antigen unit (O5) translocase
   Undecaprenyl diphosphate galactose-rhamnose-mannose-abequose-acetyl [periplasm] → Undecaprenyl diphosphate galactose-rhamnose-mannose-abequose-acetyl [extracellular space]

59. PACt2r
   H+ [extracellular space] + Phenylacetic acid [extracellular space] ⇌ H+ [cytosol] + Phenylacetic acid [cytosol]

60. Pdima translocase
   Phthiocerol dimycocerosate A (Mtb) [cytosol] → Phthiocerol dimycocerosate A (Mtb) [extracellular space]

61. L phenylalanine reversible transport via proton symport
   H+ [extracellular space] + L-Phenylalanine [extracellular space] ⇌ H+ [cytosol] + L-Phenylalanine [cytosol]
   Genes: WP_020495381.1

62. Phosphate transport via ABC system, EC 3.6.3.27
   ATP [cytosol] + H2O [cytosol] + Phosphate [extracellular space] → ADP [cytosol] + H+ [cytosol] + 2 Phosphate [cytosol]
   Genes: WP_020501233.1

63. L-proline transport via ABC system
   ATP [cytosol] + H2O [cytosol] + L-Proline [extracellular space] → ADP [cytosol] + H+ [cytosol] + Phosphate [cytosol] + L-Proline [cytosol]
   Genes: WP_020496777.1 and WP_020496778.1 and WP_051111618.1

64. Putrescine transport via ABC system, EC 3.6.3.31
   ATP [cytosol] + H2O [cytosol] + Putrescine [extracellular space] → ADP [cytosol] + H+ [cytosol] + Phosphate [cytosol] + Putrescine [cytosol]
   Genes: WP_020498320.1 and WP_020498321.1 and WP_020498322.1 and WP_020498323.1

65. Agmatine/putrescine antiporter (periplasm)
   Putrescine [cytosol] + Agmatine [periplasm] ⇌ Agmatine [cytosol] + Putrescine [periplasm]

66. SKMt2
   H+ [extracellular space] + Shikimate [extracellular space] ⇌ H+ [cytosol] + Shikimate [cytosol]
   Genes: WP_020496207.1

67. Spermidine transport via ABC system, EC 3.6.3.31
   ATP [cytosol] + H2O [cytosol] + Spermidine [extracellular space] → ADP [cytosol] + H+ [cytosol] + Phosphate [cytosol] + Spermidine [cytosol]
   Genes: WP_020498320.1 and WP_020498321.1 and WP_020498322.1 and WP_020498323.1

68. Sulfur diffusion
   Sulfur [extracellular space] ⇌ Sulfur [cytosol]
   Genes: none (spontaneous)

69. Sulfoacetate transport via ABC system
   ATP [cytosol] + H2O [cytosol] + Sulfoacetate [extracellular space] → ADP [cytosol] + H+ [cytosol] + Phosphate [cytosol] + Sulfoacetate [cytosol]

70. Tartrate/succinate antiporter
   Succinate [cytosol] + L-tartrate [extracellular space] ⇌ L-tartrate [cytosol] + Succinate [extracellular space]
   Genes: WP_020502091.1

71. L threonine reversible transport via proton symport
   H+ [extracellular space] + L-Threonine [extracellular space] ⇌ H+ [cytosol] + L-Threonine [cytosol]
   Genes: WP_020496218.1

72. L tryptophan reversible transport via proton symport
   H+ [extracellular space] + L-Tryptophan [extracellular space] ⇌ H+ [cytosol] + L-Tryptophan [cytosol]
   Genes: WP_020495381.1

73. L tyrosine reversible transport via proton symport
   H+ [extracellular space] + L-Tyrosine [extracellular space] ⇌ H+ [cytosol] + L-Tyrosine [cytosol]
   Genes: WP_020495381.1

74. Uracil transport in via proton symport
   H+ [extracellular space] + Uracil [extracellular space] → H+ [cytosol] + Uracil [cytosol]
   Genes: WP_020498742.1 or WP_020501858.1 or WP_051111672.1

75. Urate permease
   H+ [extracellular space] + Urate [extracellular space] ⇌ H+ [cytosol] + Urate [cytosol]
   Genes: WP_020494589.1 or WP_020498178.1

76. Xanthine transport in via proton symport
   H+ [extracellular space] + Xanthine [extracellular space] → H+ [cytosol] + Xanthine [cytosol]
   Genes: WP_020494589.1 or WP_020498178.1

77. D-xylose transport in via proton symport
   H+ [extracellular space] + D-Xylose [extracellular space] → H+ [cytosol] + D-Xylose [cytosol]
   Genes: WP_020500132.1 or WP_020500425.1

78. Cadminum transport out via antiport
   Cadmium [cytosol] + H+ [extracellular space] + Potassium [extracellular space] → H+ [cytosol] + Potassium [cytosol] + Cadmium [extracellular space]
   Genes: WP_020502292.1

79. NAKtr
   Potassium [cytosol] + Sodium [extracellular space] → Sodium [cytosol] + Potassium [extracellular space]
   Genes: WP_020495676.1

80. Potassium ABC transporter, EC 3.6.3.12
   ATP [cytosol] + H2O [cytosol] + Potassium [extracellular space] → ADP [cytosol] + H+ [cytosol] + Potassium [cytosol] + Phosphate [cytosol]
   Genes: WP_020502426.1 and WP_020502427.1 and WP_020502428.1

81. Copper transport via ABC system, EC 3.6.3.4
   ATP [cytosol] + H2O [cytosol] + Cu2+ [extracellular space] → ADP [cytosol] + Cu2+ [cytosol] + H+ [cytosol] + Phosphate [cytosol]
   Genes: WP_020496034.1

82. Copper export via ATPase, EC 3.6.3.4
   ATP [cytosol] + Cu2+ [cytosol] + H2O [cytosol] → ADP [cytosol] + H+ [cytosol] + Phosphate [cytosol] + Cu2+ [extracellular space]
   Genes: WP_020496034.1 or WP_020498788.1 or WP_020500964.1 or WP_063712864.1

Subsystem: Transport